MapMan bin: Coenzyme metabolism > iron-sulfur cluster assembly machinery > cytosolic CIA system > assembly phase
Species: Fragaria vesca
Database: MapMan bin assignment (PLAZA 5.0)
Identifier: 7.11.3.1
Parent bin: Coenzyme metabolism > iron-sulfur cluster assembly machinery > cytosolic CIA system
Child terms with annotated genes: Coenzyme metabolism > iron-sulfur cluster assembly machinery > cytosolic CIA system > assembly phase > electron donor complex (2); Coenzyme metabolism > iron-sulfur cluster assembly machinery > cytosolic CIA system > assembly phase > scaffold protein (NBP35) (1)

Coenzyme metabolism > iron-sulfur cluster assembly machinery > cytosolic CIA system > assembly phase > electron donor complex (2):
FvH4_4g36731, FvH4_6g45220

Coenzyme metabolism > iron-sulfur cluster assembly machinery > cytosolic CIA system > assembly phase > scaffold protein (NBP35) (1):
FvH4_6g52730
